A KEGG organism pathway
Organism: Parerythrobacter aurantius (Prokaryotes > Bacteria > Alphaproteobacteria > Parerythrobacter)
The steps and any description are KEGG's general ones. This genome's genes are matched to them by orthology.
Only part of this genome's gene assignments is listed here.

Reactions
- Acetoacetate <=> (R)-3-Hydroxybutanoate. (R)-3-Hydroxybutanoate + NAD+ <=> Acetoacetate + NADH + H+ (R01361, EC 1.1.1.30). Catalysed by 3-hydroxybutyrate dehydrogenase: WAB17_11115.
- Acetoacetate <=> Acetoacetyl-CoA. Succinyl-CoA + Acetoacetate <=> Succinate + Acetoacetyl-CoA (R00410, EC 2.8.3.5). Catalysed by 3-oxoacid CoA-transferase subunit A: WAB17_04875.
- Succinate <=> Fumarate. Quinone + Succinate <=> Hydroquinone + Fumarate (R02164, EC 1.3.5.1). Catalysed by succinate dehydrogenase flavoprotein subunit: sdhA (WAB17_11090); succinate dehydrogenase membrane anchor subunit: sdhD (WAB17_11085).
- Pyruvate => (S)-2-Acetolactate. (S)-2-Acetolactate + CO2 <=> 2 Pyruvate (R00226, EC 2.2.1.6). Catalysed by acetolactate synthase I/III small subunit: ilvN (WAB17_12710).
- Poly-beta-hydroxybutyrate <=> (R)-3-((R)-3-Hydroxybutanoyloxy)butanoate. Poly-beta-hydroxybutyrate + H2O <=> Poly[(R)-3-hydroxybutanoate]x + (R)-3-((R)-3-Hydroxybutanoyloxy)butanoate (R05118, EC 3.1.1.75). Catalysed by poly(3-hydroxybutyrate) depolymerase: phaZ (WAB17_07050).

This pathway is Butanoate metabolism - Parerythrobacter aurantius.
KEGG pathway paui00650
Class: Metabolism > Carbohydrate metabolism
